Methylglyoxal Metabolism in Caldicoprobacter oshimai DSM 21659
Subsystem of EMBL GEMs Caldicoprobacter oshimai DSM 21659, a genome-scale metabolic model of Caldicoprobacter oshimai DSM 21659. It holds 4 reactions and 6 genes.
The model file names no subsystems; reactions are grouped by the subsystem or pathway that their identifiers have in BiGG, VMH, KEGG or MetaCyc, so a group may be only a fragment of its pathway.

- Dihydroxyacetone phosphate -> Methylglyoxal + Phosphate in the cytosol. Methylglyoxal synthase (EC 4.2.3.3), encoded by WP_025748406.1 or WP_025748757.1 (can also be spontaneous).
- H+ + Methylglyoxal + NADPH -> Acetol + NADP+ in the cytosol. Aldose reductase (methylglyoxal) (EC 1.1.1.-), encoded by WP_025746578.1 or WP_025748106.1.
- Reduced glutathione + Methylglyoxal -> (R)-S-Lactoylglutathione in the cytosol. Lactoylglutathione lyase (EC 4.4.1.5), encoded by WP_025747412.1.
- H2O + (R)-S-Lactoylglutathione -> Reduced glutathione + H+ + D-Lactate in the cytosol. Hydroxyacylglutathione hydrolase (EC 3.1.2.6), encoded by WP_025747677.1.